# Dorso-ventral axis formation - Harmonia axyridis (harlequin ladybird)
KEGG pathway haxr04320
Organism: Harmonia axyridis (harlequin ladybird) (Eukaryotes > Animals > Insects > Coleoptera)
Genes are placed on KEGG's reference pathway by orthology. The organism may not use every step.
Only part of this genome's gene assignments is listed here.
Class: Organismal Systems > Development and regeneration

[Interactions and regulation (reference wiring, genes placed by orthology)]
* Egfr activates drk.
* Sos binds drk.
* Ras85D binds drk.
* Ras85D activates 123674467 [BRAF].
* 123674467 [BRAF] phosphorylates Dsor1/123670905 [MAP2K1].
* Dsor1/123670905 [MAP2K1] phosphorylates rl.
* rl phosphorylates pnt.
* rl inhibits 123684738 [ETV6_7].
* pnt inhibits br.

[Genes]
* br (123681736): broad-complex core protein [K02174]
* 123681187: bruno [K02177]
* 123679931: formin 2 [K02184]
* enc (123685826): a component of the cytoplasm (encore) [K02360]
* N (123676036): Notch 1 [K02599]
* pnt (123671092): C-ets-1 [K02678]
* Sos (123675741): son of sevenless [K03099]
* sqd (123676576): squid [K03102]
* 123684738: ETS translocation variant 6/7 [K03211]
* Egfr (123674227): epidermal growth factor receptor isoform X1 [K04361; EC 2.7.10.1]
* drk (123682690): growth factor receptor-bound protein 2 [K04364]
* 123674467: raf homolog serine\/threonine-protein kinase Raf [K04365; EC 2.7.11.1]
* 123670905: dual specificity mitogen-activated protein kinase kinase dSOR1-like [K04368; EC 2.7.12.2]
* Dsor1 (123686287): dual specificity mitogen-activated protein kinase kinase dSOR1 isoform X1 [K04368; EC 2.7.12.2]
* rl (123679756): mitogen-activated protein kinase 1 [K04371; EC 2.7.11.24]
* Ras85D (123674785): GTPase KRas [K07827]
